# RNA processing > pre-mRNA splicing > U1/U2/U4/U5-associated Sm accessory ribonucleoprotein complex > component Sm-B

Organism: Magnolia biondii
Source: MapMan bin assignment (PLAZA 5.0)

Genes assigned to this bin (1):
- MBI05_g12101_MAGBIO

Identifier: 16.2.2.1
Parent bin: RNA processing > pre-mRNA splicing > U1/U2/U4/U5-associated Sm accessory ribonucleoprotein complex
